One subsystem of Gut microbiome atlas model msp_1267, a genome-scale metabolic model of unclassified Ruminococcaceae (metagenomic species pangenome msp_1267): 17 reactions.
The model file names no subsystems; reactions are grouped by the subsystem or pathway that their identifiers have in BiGG, VMH, KEGG or MetaCyc, so a group may be only a fragment of its pathway.

- 2 NAD + CoA + Mevalonic acid ⇌ 2 NADH + 2 H+ + HMG-CoA in the cytosol. (R)-Mevalonate:NAD+ oxidoreductase (CoA-acetylating) (EC 1.1.1.88), no gene assigned.
- ATP + 5-phosphomevalonate ⇌ ADP + 5-diphosphomevalonate in the cytosol. ATP:(R)-5-phosphomevalonate phosphotransferase (EC 2.7.4.2), no gene assigned.
- ATP + 5-diphosphomevalonate → ADP + Phosphate + CO2 + Isopentenyldiphosphate in the cytosol. ATP:(R)-5-diphosphomevalonate carboxy-lyase (dehydrating) (EC 4.1.1.33), no gene assigned.
- Isopentenyldiphosphate ⇌ DMAPP in the cytosol. Isopentenyl-diphosphate delta3-delta2-isomerase (EC 5.3.3.2), no gene assigned.
- Isopentenyldiphosphate + DMAPP → PPi + Geranyldiphosphate in the cytosol. Dimethylallyl-diphosphate:isopentenyl-diphosphate (EC 2.5.1.1, 2.5.1.10, 2.5.1.29), no gene assigned.
- Isopentenyldiphosphate + Geranyldiphosphate → PPi + Farnesyldiphosphate in the cytosol. Geranyl-diphosphate:isopentenyl-diphosphate geranyltrans-transferase (EC 2.5.1.1, 2.5.1.10, 2.5.1.29), no gene assigned.
- Isopentenyldiphosphate + Farnesyldiphosphate → PPi + Geranylgeranyl diphosphate in the cytosol. trans,trans-Farnesyl-diphosphate:isopentenyl-diphosphate (EC 2.5.1.29), no gene assigned.
- 3 Isopentenyldiphosphate + Farnesyldiphosphate → 3 PPi + all-trans-Hexaprenyl diphosphate in the cytosol. Hexaprenyl-pyrophosphate-synthase (EC 2.5.1.83), no gene assigned.
- 7 Isopentenyldiphosphate + trans,trans,cis-Geranylgeranyl diphosphate → 7 PPi + Bactoprenyl diphosphate in the cytosol. di-trans,poly-cis-Decaprenyl-diphosphate:isopentenyl-diphosphate (EC 2.5.1.31), no gene assigned.
- NADPH + H+ + 2-trans,6-trans-Farnesal → NADP + 2-trans,6-trans-Farnesol in the cytosol. 2-trans,6-trans-farnesol:NADP+ 1-oxidoreductase (EC 1.1.1.216), no gene assigned.
- CTP + 2-C-methyl-D-erythritol4-phosphate ⇌ PPi + 4--cytidine5-diphospho-2-C-methyl-D-erythritol in the cytosol. CTP: 2-C-Methyl-D-erythritol 4-phosphate cytidylyltransferase (EC 2.7.7.60), no gene assigned.
- ATP + 4--cytidine5-diphospho-2-C-methyl-D-erythritol ⇌ ADP + 2-phospho-4--cytidine5-diphospho-2-C-methyl-D-erythritol in the cytosol. ATP: 4-(Cytidine 5'-diphospho)-2-C-methyl-D-erythritol (EC 2.7.1.148), no gene assigned.
- CMP + 2-C-methyl-D-erythritol2-4-cyclodiphosphate → 2-phospho-4--cytidine5-diphospho-2-C-methyl-D-erythritol in the cytosol. 2-Phospho-4-(cytidine 5'-diphospho)-2-C-methyl-D-erythritol (EC 4.6.1.12), no gene assigned.
- NADP + 2-C-methyl-D-erythritol4-phosphate ⇌ NADPH + H+ + 1-deoxy-D-xylulose5-phosphate in the cytosol. 1-Deoxy-D-xylulose-5-phosphate isomeroreductase (EC 1.1.1.267), no gene assigned.
- 2-C-methyl-D-erythritol2-4-cyclodiphosphate + 2 Reducedferredoxin ⇌ H2O + 1-Hydroxy-2-methyl-2-butenyl 4-diphosphate + 2 Oxidizedferredoxin in the cytosol. (E)-4-hydroxy-3-methylbut-2-en-1-yl-diphosphate:oxidized ferredoxinoxidoreductase (hydrating) (EC 1.17.7.1), no gene assigned.
- NADPH + H+ + 1-Hydroxy-2-methyl-2-butenyl 4-diphosphate → H2O + NADP + Isopentenyldiphosphate in the cytosol. isopentenyl-diphosphate:NAD(P)+ oxidoreductase (EC 1.17.1.2), no gene assigned.
- NADH + H+ + 1-Hydroxy-2-methyl-2-butenyl 4-diphosphate → H2O + NAD + DMAPP in the cytosol. 1-hydroxy-2-methyl-2-(E)-butenyl 4-diphosphate reductase (dmpp) (EC 1.17.1.2), no gene assigned.

Subsystem: Terpenoid backbone biosynthesis